# Carbohydrate metabolism > plastidial glycolysis > triosephosphate isomerase

Organism: Marchantia polymorpha
Source: MapMan bin assignment (MapMan store resource 538)

Genes assigned to this bin (2):
- mapoly0007s0011
- mapoly0007s0110

Identifier: 3.12.3
Parent bin: Carbohydrate metabolism > plastidial glycolysis
